Organism: Triticum dicoccoides
Source: MapMan bin assignment (PLAZA 5.0)

Pyridoxal kinase (2):
- SOS4 (pfkB-like carbohydrate kinase family protein)
- TRIDC5BG010670

MapMan bin: Coenzyme metabolism > pyridoxalphosphate biosynthesis > salvage biosynthetic pathway
Identifier: 7.7.2
Parent bin: Coenzyme metabolism > pyridoxalphosphate biosynthesis
Child terms with annotated genes: Coenzyme metabolism > pyridoxalphosphate biosynthesis > salvage biosynthetic pathway > pyridoxal kinase (SNO1/SOS4) (2)
